RNA polymerase - Glycomyces sp. TRM65418
KEGG pathway gly03020
Organism: Glycomyces sp. TRM65418 (Prokaryotes > Bacteria > Actinomycetota > Glycomyces)
Projected from a reference pathway through KEGG orthologs, so not all of it need apply to this organism.
Class: Genetic Information Processing > Transcription

[Genes]
  K3N28_21635: DNA-directed RNA polymerase subunit beta [K03043; EC 2.7.7.6]
  K3N28_21630: DNA-directed RNA polymerase subunit beta' [K03046; EC 2.7.7.6]
  K3N28_20975: DNA-directed RNA polymerase subunit alpha [K03040; EC 2.7.7.6]
  rpoZ (K3N28_15065): DNA-directed RNA polymerase subunit omega [K03060; EC 2.7.7.6]
